Organism: Zemynaea arenosa. Proteins placed by automatic annotation (unreviewed entries).

Sub-pathway: 7,8-dihydroneopterin triphosphate from GTP
Step 1 of 1: GTP cyclohydrolase I (EC 3.5.4.16). Genes: folE (E4L96_13490, A0A4Y9S9M6)
  GTP + H2O = 7,8-dihydroneopterin 3'-triphosphate + formate + H(+) [RHEA:17473]

Pathway: 7,8-dihydroneopterin triphosphate biosynthesis (cofactor biosynthesis) in Zemynaea arenosa.
